# Vesicle trafficking > multi-pathway trafficking regulation > vesicle tethering > TRAPP-III-complex-specific components > component TRAPPC12

Organism: Physcomitrium patens
Source: MapMan bin assignment (MapMan store resource 542)

Genes assigned to this bin (4):
pp3c10_9400v3.1, pp3c14_5890v3.1, pp3c22_3810v3.1, pp3c19_5060v3.1

Identifier: 22.5.2.7.3
Parent bin: Vesicle trafficking > multi-pathway trafficking regulation > vesicle tethering > TRAPP-III-complex-specific components
